Pathway: Glycolysis / Gluconeogenesis - Alteromonas mediterranea U8
KEGG pathway amao00010
Organism: Alteromonas mediterranea U8 (Prokaryotes > Bacteria > other Gammaproteobacteria > Alteromonas)
Projected from a reference pathway through KEGG orthologs, so not all of it need apply to this organism.
Class: Metabolism > Carbohydrate metabolism

Glycolysis is the process of converting glucose into pyruvate and generating small amounts of ATP (energy) and NADH (reducing power). It is a central pathway that produces important precursor metabolites: six-carbon compounds of glucose-6P and fructose-6P and three-carbon compounds of glycerone-P, glyceraldehyde-3P, glycerate-3P, phosphoenolpyruvate, and pyruvate. Acetyl-CoA, another important precursor metabolite, is produced by oxidative decarboxylation of pyruvate. When the enzyme genes of this pathway are examined in completely sequenced genomes, the reaction steps of three-carbon compounds from glycerone-P to pyruvate form a conserved core module, which is found in almost all organisms and which sometimes contains operon structures in bacterial genomes. Gluconeogenesis is a synthesis pathway of glucose from noncarbohydrate precursors. It is essentially a reversal of glycolysis with minor variations of alternative paths.

[Glycolysis (Embden-Meyerhof pathway), glucose => pyruvate (module M00001, complete in this genome)]
Step 1: alpha-D-Glucose => alpha-D-Glucose 6-phosphate. ATP + alpha-D-Glucose <=> ADP + alpha-D-Glucose 6-phosphate (R01786, EC 2.7.1.2). Catalysed by glucokinase: I634_11705.
Step 2: alpha-D-Glucose 6-phosphate <=> D-Fructose 6-phosphate (R13199, EC 5.3.1.9). Catalysed by glucose-6-phosphate isomerase: pgi (I634_14935).
Step 3: D-Fructose 6-phosphate => D-Fructose 1,6-bisphosphate. ATP + D-Fructose 6-phosphate <=> ADP + D-Fructose 1,6-bisphosphate (R00756, EC 2.7.1.11). Catalysed by 6-phosphofructokinase 1: I634_09810.
Step 4: D-Fructose 1,6-bisphosphate <=> Glycerone phosphate + D-Glyceraldehyde 3-phosphate (R01068, EC 4.1.2.13). Catalysed by fructose-bisphosphate aldolase, class I: I634_04340.
Step 5: Glycerone phosphate <=> D-Glyceraldehyde 3-phosphate. D-Glyceraldehyde 3-phosphate <=> Glycerone phosphate (R01015, EC 5.3.1.1). Catalysed by triosephosphate isomerase (TIM): I634_09100.
Step 6: D-Glyceraldehyde 3-phosphate <=> 3-Phospho-D-glyceroyl phosphate. D-Glyceraldehyde 3-phosphate + Orthophosphate + NAD+ <=> 3-Phospho-D-glyceroyl phosphate + NADH + H+ (R01061, EC 1.2.1.12). Catalysed by glyceraldehyde 3-phosphate dehydrogenase (phosphorylating): I634_11655, I634_11690.
Step 7: 3-Phospho-D-glyceroyl phosphate <=> 3-Phospho-D-glycerate. ATP + 3-Phospho-D-glycerate <=> ADP + 3-Phospho-D-glyceroyl phosphate (R01512, EC 2.7.2.3). Catalysed by phosphoglycerate kinase: pgk (I634_04335).
Step 8: 3-Phospho-D-glycerate <=> 2-Phospho-D-glycerate. 2-Phospho-D-glycerate <=> 3-Phospho-D-glycerate (R01518, EC 5.4.2.11). Catalysed by 2,3-bisphosphoglycerate-dependent phosphoglycerate mutase: I634_02195.
Step 9: 2-Phospho-D-glycerate <=> Phosphoenolpyruvate. 2-Phospho-D-glycerate <=> Phosphoenolpyruvate + H2O (R00658, EC 4.2.1.11). Catalysed by enolase 1/2/3: eno (I634_04730).
Step 10: Phosphoenolpyruvate => Pyruvate. ATP + Pyruvate <=> ADP + Phosphoenolpyruvate (R00200, EC 2.7.1.40). Catalysed by pyruvate kinase: I634_11730.

[Gluconeogenesis, oxaloacetate => fructose-6P (module M00003, complete in this genome)]
Step 1: Oxaloacetate => Phosphoenolpyruvate. ATP + Oxaloacetate <=> ADP + Phosphoenolpyruvate + CO2 (R00341, EC 4.1.1.49). Catalysed by phosphoenolpyruvate carboxykinase (ATP): I634_18615.
Step 2: Phosphoenolpyruvate <=> 2-Phospho-D-glycerate. Reaction R00658 (eno), as in step 9 of module M00001.
Step 3: 2-Phospho-D-glycerate <=> 3-Phospho-D-glycerate. Reaction R01518 (I634_02195), as in step 8 of module M00001.
Step 4: 3-Phospho-D-glycerate <=> 3-Phospho-D-glyceroyl phosphate. Reaction R01512 (pgk), as in step 7 of module M00001.
Step 5: 3-Phospho-D-glyceroyl phosphate <=> D-Glyceraldehyde 3-phosphate. Reaction R01061 (I634_11655, I634_11690), as in step 6 of module M00001.
Step 6: D-Glyceraldehyde 3-phosphate <=> Glycerone phosphate. Reaction R01015 (I634_09100), as in step 5 of module M00001.
Step 7: Glycerone phosphate + D-Glyceraldehyde 3-phosphate <=> D-Fructose 1,6-bisphosphate. Reaction R01068 (I634_04340), as in step 4 of module M00001.
Step 8: D-Fructose 1,6-bisphosphate => D-Fructose 6-phosphate. D-Fructose 1,6-bisphosphate + H2O <=> D-Fructose 6-phosphate + Orthophosphate (R00762, EC 3.1.3.11). Catalysed by fructose-1,6-bisphosphatase I: I634_01085.

[Pyruvate oxidation, pyruvate => acetyl-CoA (module M00307, complete in this genome)]
Step 1: Pyruvate + Thiamin diphosphate => 2-(alpha-Hydroxyethyl)thiamine diphosphate. Pyruvate + Thiamin diphosphate <=> 2-(alpha-Hydroxyethyl)thiamine diphosphate + CO2 (R00014, EC 1.2.4.1). Catalysed by pyruvate dehydrogenase E1 component: aceE (I634_14530).
Step 2: 2-(alpha-Hydroxyethyl)thiamine diphosphate + Enzyme N6-(lipoyl)lysine <=> [Dihydrolipoyllysine-residue acetyltransferase] S-acetyldihydrolipoyllysine + Thiamin diphosphate (R03270, EC 1.2.4.1). Catalysed by pyruvate dehydrogenase E1 component: aceE.
Step 3: [Dihydrolipoyllysine-residue acetyltransferase] S-acetyldihydrolipoyllysine <=> Acetyl-CoA + Enzyme N6-(dihydrolipoyl)lysine. Acetyl-CoA + Enzyme N6-(dihydrolipoyl)lysine <=> CoA + [Dihydrolipoyllysine-residue acetyltransferase] S-acetyldihydrolipoyllysine (R02569, EC 2.3.1.12). Catalysed by pyruvate dehydrogenase E2 component (dihydrolipoyllysine-residue acetyltransferase): I634_14525.
- Alternative to steps 1-3: Pyruvate => Acetyl-CoA. Pyruvate + CoA + NAD+ <=> Acetyl-CoA + CO2 + NADH + H+ (R00209, EC 1.2.1.104). Catalysed by pyruvate dehydrogenase E1 component: aceE; dihydrolipoyl dehydrogenase: I634_14520; pyruvate dehydrogenase E2 component (dihydrolipoyllysine-residue acetyltransferase): I634_14525.
Step 4: Enzyme N6-(dihydrolipoyl)lysine <=> Enzyme N6-(lipoyl)lysine. Enzyme N6-(dihydrolipoyl)lysine + NAD+ <=> Enzyme N6-(lipoyl)lysine + NADH + H+ (R07618, EC 1.8.1.4). Catalysed by dihydrolipoyl dehydrogenase: I634_14520.

[Further reactions]
- alpha-D-Glucose <=> beta-D-Glucose (R01602, EC 5.1.3.3). Catalysed by aldose 1-epimerase: I634_01160.
- beta-D-Glucose => beta-D-Glucose 6-phosphate. ATP + beta-D-Glucose <=> ADP + beta-D-Glucose 6-phosphate (R01600, EC 2.7.1.2). Catalysed by glucokinase: I634_11705.
- alpha-D-Glucose 6-phosphate <=> beta-D-Glucose 6-phosphate (R02739, EC 5.1.3.15, 5.3.1.9). Catalysed by glucose-6-phosphate 1-epimerase: I634_11695; glucose-6-phosphate isomerase: pgi.
- alpha-D-Glucose 6-phosphate <=> beta-D-Fructose 6-phosphate (R02740, EC 5.3.1.9). Catalysed by glucose-6-phosphate isomerase: pgi.
- Pyruvate <=> Phosphoenolpyruvate. ATP + Pyruvate + H2O <=> AMP + Phosphoenolpyruvate + Orthophosphate (R00199, EC 2.7.9.2). Catalysed by pyruvate, water dikinase: I634_08830.
- Acetate => Acetyl-CoA. ATP + Acetate + CoA <=> AMP + Diphosphate + Acetyl-CoA (R00235, EC 6.2.1.1). Catalysed by acetyl-CoA synthetase: I634_16810.
- Acetaldehyde <=> Acetate. Acetaldehyde + NAD+ + H2O <=> Acetate + NADH + H+ (R00710, EC 1.2.1.3). Catalysed by aldehyde dehydrogenase (NAD+): I634_02905.
- Acetaldehyde <=> Acetate. Acetaldehyde + NADP+ + H2O <=> Acetate + NADPH + H+ (R00711, EC 1.2.1.-). Catalysed by aldehyde dehydrogenase: I634_15910.
- Ethanol <=> Acetaldehyde. Ethanol + NADP+ <=> Acetaldehyde + NADPH + H+ (R00746, EC 1.1.1.2). Catalysed by alcohol/geraniol dehydrogenase (NADP+): I634_07325.
- Ethanol <=> Acetaldehyde. Ethanol + NAD+ <=> Acetaldehyde + NADH + H+ (R00754, EC 1.1.1.1). Catalysed by S-(hydroxymethyl)glutathione dehydrogenase / alcohol dehydrogenase: I634_14975.
- D-Glucose 1-phosphate <=> alpha-D-Glucose 6-phosphate (R00959, EC 5.4.2.2). Catalysed by phosphoglucomutase: I634_07460.
- D-Glucose => alpha-D-Glucose 6-phosphate. Protein N(pi)-phospho-L-histidine + D-Glucose <=> Protein histidine + alpha-D-Glucose 6-phosphate (R02738, EC 2.7.1.199). Catalysed by sugar PTS system EIIA component: I634_07520.
- Salicin => Salicin 6-phosphate. Protein N(pi)-phospho-L-histidine + Salicin <=> Protein histidine + Salicin 6-phosphate (R04394, EC 2.7.1.-). Catalysed by sugar PTS system EIIA component: I634_07520.
- Arbutin => Arbutin 6-phosphate. Protein N(pi)-phospho-L-histidine + Arbutin <=> Protein histidine + Arbutin 6-phosphate (R05132, EC 2.7.1.-). Catalysed by sugar PTS system EIIA component: I634_07520.
- Ethanol <=> Acetaldehyde. Ethanol + 2 Ferricytochrome c <=> 2 Ferrocytochrome c + Acetaldehyde + 2 H+ (R05198, EC 1.1.2.8). Catalysed by alcohol dehydrogenase (cytochrome c): I634_15815.

[Compounds on the reference map, across all species]
Pyruvate; Acetyl-CoA; D-Glucose; Acetate; Oxaloacetate; Thiamin diphosphate; Phosphoenolpyruvate; Acetaldehyde; D-Fructose 6-phosphate; D-Glucose 1-phosphate; Glycerone phosphate; D-Glyceraldehyde 3-phosphate; (S)-Lactate; 3-Phospho-D-glycerate; beta-D-Glucose; 3-Phospho-D-glyceroyl phosphate; alpha-D-Glucose; D-Fructose 1,6-bisphosphate; Ethanol; 2-Phospho-D-glycerate; alpha-D-Glucose 6-phosphate; 2,3-Bisphospho-D-glycerate; beta-D-Glucose 6-phosphate; Salicin; 2-(alpha-Hydroxyethyl)thiamine diphosphate; Arbutin; Arbutin 6-phosphate; Salicin 6-phosphate; Enzyme N6-(lipoyl)lysine; Enzyme N6-(dihydrolipoyl)lysine; [Dihydrolipoyllysine-residue acetyltransferase] S-acetyldihydrolipoyllysine

[Modules complete in this genome]
- Glycolysis, core module involving three-carbon compounds (M00002)
- Gluconeogenesis, oxaloacetate => fructose-6P (M00003)
- Glycolysis (Embden-Meyerhof pathway), glucose => pyruvate (M00001)
- Pyruvate oxidation, pyruvate => acetyl-CoA (M00307)

[Related pathways]
- Citrate cycle (TCA cycle); Pentose phosphate pathway; Starch and sucrose metabolism; Pyruvate metabolism; Propanoate metabolism; Carbon fixation by Calvin cycle
